Lysine biosynthesis - Megasphaera massiliensis
KEGG pathway mmax00300
Organism: Megasphaera massiliensis (Prokaryotes > Bacteria > other Bacillota > Megasphaera)
The steps and any description are KEGG's general ones. This genome's genes are matched to them by orthology.
Class: Metabolism > Amino acid metabolism

Lysine biosynthesis, DAP aminotransferase pathway, aspartate => lysine (module M00527, complete in this genome)
(1) L-Aspartate => 4-Phospho-L-aspartate. ATP + L-Aspartate <=> ADP + 4-Phospho-L-aspartate (R00480, EC 2.7.2.4). Catalysed by aspartate kinase: LCQ47_11910.
(2) 4-Phospho-L-aspartate => L-Aspartate 4-semialdehyde. L-Aspartate 4-semialdehyde + Orthophosphate + NADP+ <=> 4-Phospho-L-aspartate + NADPH + H+ (R02291, EC 1.2.1.11). Catalysed by aspartate-semialdehyde dehydrogenase: LCQ47_04610.
(3) L-Aspartate 4-semialdehyde => (2S,4S)-4-Hydroxy-2,3,4,5-tetrahydrodipicolinate. L-Aspartate 4-semialdehyde + Pyruvate <=> (2S,4S)-4-Hydroxy-2,3,4,5-tetrahydrodipicolinate + H2O (R10147, EC 4.3.3.7). Catalysed by 4-hydroxy-tetrahydrodipicolinate synthase: dapA (LCQ47_04605), dapA (LCQ47_08635).
(4) (2S,4S)-4-Hydroxy-2,3,4,5-tetrahydrodipicolinate => 2,3,4,5-Tetrahydrodipicolinate. 2,3,4,5-Tetrahydrodipicolinate + NAD+ + H2O <=> (2S,4S)-4-Hydroxy-2,3,4,5-tetrahydrodipicolinate + NADH + H+ (R04198, EC 1.17.1.8). Catalysed by 4-hydroxy-tetrahydrodipicolinate reductase: dapB (LCQ47_04615). Alternatively: 2,3,4,5-Tetrahydrodipicolinate + NADP+ + H2O <=> (2S,4S)-4-Hydroxy-2,3,4,5-tetrahydrodipicolinate + NADPH + H+ (R04199, EC 1.17.1.8). Catalysed by 4-hydroxy-tetrahydrodipicolinate reductase: dapB.
(5) 2,3,4,5-Tetrahydrodipicolinate <=> LL-2,6-Diaminoheptanedioate. LL-2,6-Diaminoheptanedioate + 2-Oxoglutarate <=> 2,3,4,5-Tetrahydrodipicolinate + L-Glutamate + H2O (R07613, EC 2.6.1.83). Catalysed by LL-diaminopimelate aminotransferase: LCQ47_10275.
(6) LL-2,6-Diaminoheptanedioate <=> meso-2,6-Diaminoheptanedioate (R02735, EC 5.1.1.7). Catalysed by diaminopimelate epimerase: dapF (LCQ47_07730).
(7) meso-2,6-Diaminoheptanedioate => L-Lysine. meso-2,6-Diaminoheptanedioate <=> L-Lysine + CO2 (R00451, EC 4.1.1.20). Catalysed by diaminopimelate decarboxylase: LCQ47_10860.

Further reactions
* (R)-2-Hydroxybutane-1,2,4-tricarboxylate <=> (Z)-But-1-ene-1,2,4-tricarboxylate. (R)-2-Hydroxybutane-1,2,4-tricarboxylate <=> (Z)-But-1-ene-1,2,4-tricarboxylate + H2O (R03444, EC 4.2.1.114). Catalysed by methanogen homoaconitase large subunit: LCQ47_06430.
* (Z)-But-1-ene-1,2,4-tricarboxylate <=> Homoisocitrate. Homoisocitrate <=> (Z)-But-1-ene-1,2,4-tricarboxylate + H2O (R04371, EC 4.2.1.114). Catalysed by methanogen homoaconitase large subunit: LCQ47_06430.
* 2-Oxoadipate <=> L-2-Aminoadipate. L-2-Aminoadipate + 2-Oxoglutarate <=> 2-Oxoadipate + L-Glutamate (R01939, EC 2.6.1.39). Catalysed by 2-aminoadipate transaminase: LCQ47_00130, LCQ47_00135.
* N-Succinyl-2-L-amino-6-oxoheptanedioate <=> N-Succinyl-LL-2,6-diaminoheptanedioate. N-Succinyl-LL-2,6-diaminoheptanedioate + 2-Oxoglutarate <=> N-Succinyl-2-L-amino-6-oxoheptanedioate + L-Glutamate (R04475, EC 2.6.1.17). Catalysed by acetylornithine/N-succinyldiaminopimelate aminotransferase: LCQ47_05765.
* meso-2,6-Diaminoheptanedioate => UDP-N-acetylmuramoyl-L-alanyl-gamma-D-glutamyl-meso-2,6-diaminopimelate. ATP + UDP-N-acetylmuramoyl-L-alanyl-D-glutamate + meso-2,6-Diaminoheptanedioate <=> ADP + Orthophosphate + UDP-N-acetylmuramoyl-L-alanyl-gamma-D-glutamyl-meso-2,6-diaminopimelate (R02788, EC 6.3.2.13). Catalysed by UDP-N-acetylmuramoyl-L-alanyl-D-glutamate--2,6-diaminopimelate ligase: LCQ47_03430.
* UDP-N-acetylmuramoyl-L-alanyl-gamma-D-glutamyl-meso-2,6-diaminopimelate => UDP-N-acetylmuramoyl-L-alanyl-D-glutamyl-6-carboxy-L-lysyl-D-alanyl-D-alanine. ATP + UDP-N-acetylmuramoyl-L-alanyl-gamma-D-glutamyl-meso-2,6-diaminopimelate + D-Alanyl-D-alanine <=> ADP + Orthophosphate + UDP-N-acetylmuramoyl-L-alanyl-D-glutamyl-6-carboxy-L-lysyl-D-alanyl-D-alanine (R04617, EC 6.3.2.10). Catalysed by UDP-N-acetylmuramoyl-tripeptide--D-alanyl-D-alanine ligase: LCQ47_03425.
* L-Homoserine <=> L-Aspartate 4-semialdehyde. L-Homoserine + NAD+ <=> L-Aspartate 4-semialdehyde + NADH + H+ (R01773, EC 1.1.1.3). Catalysed by homoserine dehydrogenase: LCQ47_10165.
* L-Homoserine <=> L-Aspartate 4-semialdehyde. L-Homoserine + NADP+ <=> L-Aspartate 4-semialdehyde + NADPH + H+ (R01775, EC 1.1.1.3). Catalysed by homoserine dehydrogenase: LCQ47_10165.

Modules complete in this genome
* Lysine biosynthesis, DAP aminotransferase pathway, aspartate => lysine (M00527)
